Lipoprotein biosynthesis (signal peptide cleavage) in Aliiroseovarius halocynthiae

Class: Protein modification. Proteins placed by automatic annotation (unreviewed entries).

Other members. Genes: lspA (FIL88_11795, A0A545SPI7)
